# Lysine degradation - Gasterosteus aculeatus (three-spined stickleback)
KEGG pathway gat00310
Organism: Gasterosteus aculeatus (three-spined stickleback) (Eukaryotes > Animals > Fishes > other Teleostei)
Derived from the reference map by orthology, which does not show that the pathway is active here.
Class: Metabolism > Amino acid metabolism

[Lysine degradation, lysine => saccharopine => acetoacetyl-CoA (module M00032, complete in this genome)]
1) L-Lysine => N6-(L-1,3-Dicarboxypropyl)-L-lysine. N6-(L-1,3-Dicarboxypropyl)-L-lysine + NADP+ + H2O <=> L-Lysine + 2-Oxoglutarate + NADPH + H+ (R00716, EC 1.5.1.8). Catalysed by alpha-aminoadipic semialdehyde synthase: aass (120808988).
2) N6-(L-1,3-Dicarboxypropyl)-L-lysine <=> L-2-Aminoadipate 6-semialdehyde. N6-(L-1,3-Dicarboxypropyl)-L-lysine + NAD+ + H2O <=> L-Glutamate + L-2-Aminoadipate 6-semialdehyde + NADH + H+ (R02313, EC 1.5.1.9). Catalysed by alpha-aminoadipic semialdehyde synthase: aass.
3) L-2-Aminoadipate 6-semialdehyde => L-2-Aminoadipate. L-2-Aminoadipate 6-semialdehyde + NAD+ + H2O <=> L-2-Aminoadipate + NADH + H+ (R03102, EC 1.2.1.31). Catalysed by aldehyde dehydrogenase family 7 member A1: aldh7a1 (120823954). Alternatively: L-2-Aminoadipate 6-semialdehyde + NADP+ + H2O <=> L-2-Aminoadipate + NADPH + H+ (R03103, EC 1.2.1.31). Catalysed by aldehyde dehydrogenase family 7 member A1: aldh7a1.
4) L-2-Aminoadipate <=> 2-Oxoadipate. L-2-Aminoadipate + 2-Oxoglutarate <=> 2-Oxoadipate + L-Glutamate (R01939, EC 2.6.1.39). Catalysed by kynurenine/2-aminoadipate aminotransferase: aadat (120821257).
5) 2-Oxoadipate + Enzyme N6-(lipoyl)lysine => [Dihydrolipoyllysine-residue succinyltransferase] S-glutaryldihydrolipoyllysine. 2-Oxoadipate + Enzyme N6-(lipoyl)lysine <=> [Dihydrolipoyllysine-residue succinyltransferase] S-glutaryldihydrolipoyllysine + CO2 (R01940, EC 1.2.4.-). Catalysed by 2-oxoadipate dehydrogenase E1 component: dhtkd1 (120809782). Alternatively: 2-Oxoadipate + Thiamin diphosphate <=> 4-Carboxy-1-hydroxybutyryl-ThPP + CO2 (R13166, EC 1.2.4.-). Catalysed by 2-oxoadipate dehydrogenase E1 component: dhtkd1. Then: 4-Carboxy-1-hydroxybutyryl-ThPP + Enzyme N6-(lipoyl)lysine <=> [Dihydrolipoyllysine-residue succinyltransferase] S-glutaryldihydrolipoyllysine + Thiamin diphosphate (R13167, EC 1.2.4.-). Catalysed by 2-oxoadipate dehydrogenase E1 component: dhtkd1.
6) [Dihydrolipoyllysine-residue succinyltransferase] S-glutaryldihydrolipoyllysine => Glutaryl-CoA. Glutaryl-CoA + Enzyme N6-(dihydrolipoyl)lysine <=> CoA + [Dihydrolipoyllysine-residue succinyltransferase] S-glutaryldihydrolipoyllysine (R02571, EC 2.3.1.61). Catalysed by 2-oxoglutarate dehydrogenase E2 component (dihydrolipoamide succinyltransferase): 120807980, dlst (120832893).
- Alternative to steps 5-6: 2-Oxoadipate => Glutaryl-CoA. 2-Oxoadipate + CoA + NAD+ <=> Glutaryl-CoA + CO2 + NADH + H+ (R01933, EC 1.2.1.-). Catalysed by dihydrolipoyl dehydrogenase: dldh (120808593); 2-oxoglutarate dehydrogenase E2 component (dihydrolipoamide succinyltransferase): 120807980, dlst; 2-oxoadipate dehydrogenase E1 component: dhtkd1.
7) New starting compound: Enzyme N6-(dihydrolipoyl)lysine => Enzyme N6-(lipoyl)lysine. Enzyme N6-(dihydrolipoyl)lysine + NAD+ <=> Enzyme N6-(lipoyl)lysine + NADH + H+ (R07618, EC 1.8.1.4). Catalysed by dihydrolipoyl dehydrogenase: dldh.
8) From the product of step 6: Glutaryl-CoA => Crotonoyl-CoA. Glutaryl-CoA + Electron-transferring flavoprotein <=> Crotonoyl-CoA + Reduced electron-transferring flavoprotein + CO2 (R02488, EC 1.3.8.6). Catalysed by glutaryl-CoA dehydrogenase: gcdha (120824791), gcdhb (120828186).
9) Crotonoyl-CoA => (S)-3-Hydroxybutanoyl-CoA. (S)-3-Hydroxybutanoyl-CoA <=> Crotonoyl-CoA + H2O (R03026, EC 4.2.1.17). Catalysed by enoyl-CoA hydratase: echs1 (120820264); enoyl-CoA hydratase / 3-hydroxyacyl-CoA dehydrogenase / 3,2-trans-enoyl-CoA isomerase: ehhadh (120833480); enoyl-CoA hydratase / long-chain 3-hydroxyacyl-CoA dehydrogenase: hadhab (120833269).
10) (S)-3-Hydroxybutanoyl-CoA <=> Acetoacetyl-CoA. (S)-3-Hydroxybutanoyl-CoA + NAD+ <=> Acetoacetyl-CoA + NADH + H+ (R01975, EC 1.1.1.35). Catalysed by 3-hydroxyacyl-CoA dehydrogenase: hadh (120825745); enoyl-CoA hydratase / 3-hydroxyacyl-CoA dehydrogenase / 3,2-trans-enoyl-CoA isomerase: ehhadh.

[Further reactions]
- Acetoacetyl-CoA => Acetyl-CoA. 2 Acetyl-CoA <=> CoA + Acetoacetyl-CoA (R00238, EC 2.3.1.9). Catalysed by acetyl-CoA C-acetyltransferase: acat2 (120808462), acat1 (120822708).
- L-Pipecolate => (S)-2,3,4,5-Tetrahydropyridine-2-carboxylate. L-Pipecolate + Oxygen <=> (S)-2,3,4,5-Tetrahydropyridine-2-carboxylate + Hydrogen peroxide (R02204, EC 1.5.3.7). Catalysed by sarcosine oxidase / L-pipecolate oxidase: pipox (120829841).
- Protein lysine => Procollagen 5-hydroxy-L-lysine. Protein lysine + 2-Oxoglutarate + Oxygen <=> Procollagen 5-hydroxy-L-lysine + Succinate + CO2 (R03376, EC 1.14.11.4). Catalysed by procollagen-lysine,2-oxoglutarate 5-dioxygenase 1: plod1a (120829202); procollagen-lysine,2-oxoglutarate 5-dioxygenase 2: plod2 (120811875); lysyl hydroxylase/galactosyltransferase/glucosyltransferase: plod3 (120822297).
- Procollagen 5-hydroxy-L-lysine => 5-(D-Galactosyloxy)-L-lysine-procollagen. UDP-alpha-D-galactose + Procollagen 5-hydroxy-L-lysine <=> UDP + 5-(D-Galactosyloxy)-L-lysine-procollagen (R03380, EC 2.4.1.50). Catalysed by collagen beta-1,O-galactosyltransferase: colgalt2 (120824030), 120825637, colgalt1a (120827177), cercam (120832245); lysyl hydroxylase/galactosyltransferase/glucosyltransferase: plod3.
- L-Hydroxylysine => 5-Phosphooxy-L-lysine. GTP + L-Hydroxylysine <=> GDP + 5-Phosphooxy-L-lysine (R03378, EC 2.7.1.81). Catalysed by hydroxylysine kinase: 120824273, hykk.2 (120824274).
- 5-Phosphooxy-L-lysine => L-2-Aminoadipate 6-semialdehyde. 5-Phosphooxy-L-lysine + H2O <=> L-2-Aminoadipate 6-semialdehyde + Ammonia + Orthophosphate (R10270, EC 4.2.3.134). Catalysed by 5-phosphonooxy-L-lysine phospho-lyase: phykpl (120816883).
- Protein lysine => Protein N6-methyl-L-lysine. Protein lysine + S-Adenosyl-L-methionine <=> Protein N6-methyl-L-lysine + S-Adenosyl-L-homocysteine (R03875, EC 2.1.1.354, 2.1.1.355, 2.1.1.356, 2.1.1.357, 2.1.1.359, 2.1.1.360, 2.1.1.361, 2.1.1.364, 2.1.1.367, 2.1.1.370, 2.1.1.371, 2.1.1.60). Catalysed by [histone H3]-lysine9 N-methyltransferase (ecotropic virus integration site 1 protein): mecom (120823708); [histone H3]-lysine4 N-trimethyltransferase ASH1L: ash1l (120825936); [histone H3]-lysine4 N-trimethyltransferase MLL1: kmt2a (120809005); [histone H3]-lysine4 N-trimethyltransferase MLL2: kmt2d (120829072); [histone H3]-lysine4 N-trimethyltransferase MLL3: 120812052, kmt2cb (120815682); [histone H3]-lysine4 N-trimethyltransferase MLL5: kmt2e (120818322); [histone H3]-lysine9 N-trimethyltransferase SUV39H: 120829224; [histone H3]-lysine9 N-trimethyltransferase EHMT: ehmt2 (120826184), ehmt1a (120830284), ehmt1b (120831490); [histone H3]-lysine4 N-trimethyltransferase SETD1: setd1a (120827549), setd1ba (120832108); [histone H3]-lysine36 N-trimethyltransferase: setd2 (120810650); [histone H3]-lysine36 N-dimethyltransferase NSD2: nsd2 (120833314); [histone H3]-lysine4 N-dimethyltransferase / [histone H3]-lysine27 N-dimethyltransferase: nsd3 (120831193); [histone H3]-lysine4/36 N-trimethyltransferase SMYD: 120808033, smyd3 (120810389), smyd2a (120811879), smyd1b (120830715), 120832347; [histone H3]-lysine79 N-trimethyltransferase: dot1l (120823388); [histone H4]-lysine20 N-methyltransferase SETD8: kmt5ab (120831092), kmt5aa (120831743); [histone H3]-lysine27 N-trimethyltransferase EZH2: 120811509, 120811957; [histone H3]-lysine4 N-methyltransferase: setd7 (120817395); [histone H3]-lysine9 N-trimethyltransferase PRDM2: prdm2a (120829287), prdm2b (120834707); [histone H3]-lysine36 N-dimethyltransferase SETMAR: setmar (120835792); [histone H3]-lysine4 N-trimethyltransferase MLL4: kmt2bb (120811149), kmt2ba (120826849); [histone H3]-lysine36 N-dimethyltransferase NSD1: nsd1a (120817770), nsd1b (120822047); [histone H3]-lysine27 N-trimethyltransferase EZH1: ezh1 (120828335); [histone H3]-lysine9 N-trimethyltransferase SETDB2: setdb2 (120817503); calmodulin-lysine N-methyltransferase: camkmt (120820480); [histone H3]-lysine4 N-trimethyltransferase PRDM7/9: 120819790; [histone H3]-lysine9 N-methyltransferase: prdm16 (120829022).
- Protein N6-methyl-L-lysine => Protein N6,N6-dimethyl-L-lysine. S-Adenosyl-L-methionine + Protein N6-methyl-L-lysine <=> S-Adenosyl-L-homocysteine + Protein N6,N6-dimethyl-L-lysine (R04866, EC 2.1.1.354, 2.1.1.355, 2.1.1.356, 2.1.1.357, 2.1.1.359, 2.1.1.360, 2.1.1.362, 2.1.1.370, 2.1.1.371, 2.1.1.60). Catalysed by [histone H3]-lysine4 N-trimethyltransferase ASH1L: ash1l; [histone H3]-lysine4 N-trimethyltransferase MLL1: kmt2a; [histone H3]-lysine4 N-trimethyltransferase MLL2: kmt2d; [histone H3]-lysine4 N-trimethyltransferase MLL3: 120812052, kmt2cb; [histone H3]-lysine4 N-trimethyltransferase MLL5: kmt2e; [histone H3]-lysine9 N-trimethyltransferase SUV39H: 120829224; [histone H3]-lysine9 N-trimethyltransferase EHMT: ehmt2, ehmt1a, ehmt1b; [histone H3]-lysine4 N-trimethyltransferase SETD1: setd1a, setd1ba; [histone H3]-lysine36 N-trimethyltransferase: setd2; [histone H3]-lysine36 N-dimethyltransferase NSD2: nsd2; [histone H3]-lysine4 N-dimethyltransferase / [histone H3]-lysine27 N-dimethyltransferase: nsd3; [histone H3]-lysine4/36 N-trimethyltransferase SMYD: 120808033, smyd3, smyd2a, smyd1b, 120832347; [histone H3]-lysine79 N-trimethyltransferase: dot1l; [histone H4]-N-methyl-L-lysine20 N-methyltransferase: kmt5b (120809098); [histone H3]-lysine27 N-trimethyltransferase EZH2: 120811509, 120811957; [histone H3]-lysine9 N-trimethyltransferase PRDM2: prdm2a, prdm2b; [histone H3]-lysine36 N-dimethyltransferase SETMAR: setmar; [histone H3]-lysine4 N-trimethyltransferase MLL4: kmt2bb, kmt2ba; [histone H3]-lysine36 N-dimethyltransferase NSD1: nsd1a, nsd1b; [histone H3]-lysine27 N-trimethyltransferase EZH1: ezh1; [histone H3]-lysine9 N-trimethyltransferase SETDB2: setdb2; calmodulin-lysine N-methyltransferase: camkmt; [histone H3]-lysine4 N-trimethyltransferase PRDM7/9: 120819790.
- Protein N6,N6-dimethyl-L-lysine => Protein N6,N6,N6-trimethyl-L-lysine. S-Adenosyl-L-methionine + Protein N6,N6-dimethyl-L-lysine <=> S-Adenosyl-L-homocysteine + Protein N6,N6,N6-trimethyl-L-lysine (R04867, EC 2.1.1.354, 2.1.1.355, 2.1.1.356, 2.1.1.359, 2.1.1.360, 2.1.1.366, 2.1.1.60). Catalysed by [histone H3]-lysine4 N-trimethyltransferase ASH1L: ash1l; [histone H3]-lysine4 N-trimethyltransferase MLL1: kmt2a; [histone H3]-lysine4 N-trimethyltransferase MLL2: kmt2d; [histone H3]-lysine4 N-trimethyltransferase MLL3: 120812052, kmt2cb; [histone H3]-lysine4 N-trimethyltransferase MLL5: kmt2e; [histone H3]-lysine9 N-trimethyltransferase SUV39H: 120829224; [histone H3]-lysine9 N-trimethyltransferase EHMT: ehmt2, ehmt1a, ehmt1b; [histone H3]-N6,N6-dimethyl-lysine9 N-methyltransferase: setdb1b (120810231); [histone H3]-lysine4 N-trimethyltransferase SETD1: setd1a, setd1ba; [histone H3]-lysine36 N-trimethyltransferase: setd2; [histone H3]-lysine36 N-dimethyltransferase NSD2: nsd2; [histone H3]-lysine4 N-dimethyltransferase / [histone H3]-lysine27 N-dimethyltransferase: nsd3; [histone H3]-lysine4/36 N-trimethyltransferase SMYD: 120808033, smyd3, smyd2a, smyd1b, 120832347; [histone H3]-lysine79 N-trimethyltransferase: dot1l; [histone H3]-lysine27 N-trimethyltransferase EZH2: 120811509, 120811957; [histone H3]-lysine9 N-trimethyltransferase PRDM2: prdm2a, prdm2b; [histone H3]-lysine4 N-trimethyltransferase MLL4: kmt2bb, kmt2ba; [histone H3]-lysine36 N-dimethyltransferase NSD1: nsd1a, nsd1b; [histone H3]-lysine27 N-trimethyltransferase EZH1: ezh1; [histone H3]-lysine9 N-trimethyltransferase SETDB2: setdb2; calmodulin-lysine N-methyltransferase: camkmt; [histone H3]-lysine4 N-trimethyltransferase PRDM7/9: 120819790.
- N6,N6,N6-Trimethyl-L-lysine => (3S)-3-Hydroxy-N6,N6,N6-trimethyl-L-lysine. N6,N6,N6-Trimethyl-L-lysine + 2-Oxoglutarate + Oxygen <=> (3S)-3-Hydroxy-N6,N6,N6-trimethyl-L-lysine + Succinate + CO2 (R03451, EC 1.14.11.8). Catalysed by trimethyllysine dioxygenase: tmlhe (120822672).
- 4-Trimethylammoniobutanal => 4-Trimethylammoniobutanoate. 4-Trimethylammoniobutanal + NAD+ + H2O <=> 4-Trimethylammoniobutanoate + NADH + H+ (R03283, EC 1.2.1.3, 1.2.1.47). Catalysed by aldehyde dehydrogenase (NAD+): 120810182, aldh3a2b (120821780), 120825857, 120826102, aldh16a1 (120827215); aldehyde dehydrogenase family 9 member A1: aldh9a1b (120815650), 120823514, 120823517; aldehyde dehydrogenase family 7 member A1: aldh7a1.
- 4-Trimethylammoniobutanoate => Carnitine. 4-Trimethylammoniobutanoate + 2-Oxoglutarate + Oxygen <=> Carnitine + Succinate + CO2 (R02397, EC 1.14.11.1). Catalysed by gamma-butyrobetaine dioxygenase: bbox1 (120835828).

[Modules complete in this genome]
- Lysine degradation, lysine => saccharopine => acetoacetyl-CoA (M00032)
